Metabolism and regulation

Organism: Eucalyptus grandis
Source: Plant Reactome R-EGR-2744345; GO: metabolic process (GO:0008152)

Inferred computationally, by protein orthology, from the curated rice pathway; names of forms and residue numbers follow that pathway's proteins.

Sub-pathways:
- Generation of precursor metabolites and energy
- Amino acid metabolism
- Amine and polyamine biosynthesis
- Carbohydrate metabolism
- Cofactor biosyntheses
- Detoxification
- Hormone signaling, transport, and metabolism
- Secondary metabolism
- Fatty acid and lipid metabolism
- Inorganic nutrients metabolism
- Nucleotide metabolism
- Photorespiration

Genes (sub-pathways included) (1150): CesA1, CesA2, CesA5, EUGRSUZ_A00052, EUGRSUZ_A00246, EUGRSUZ_A00256, EUGRSUZ_A00257, EUGRSUZ_A002721, EUGRSUZ_A00548, EUGRSUZ_A01589, EUGRSUZ_A01625, EUGRSUZ_A01640, EUGRSUZ_A020652, EUGRSUZ_B00579, EUGRSUZ_B00991, EUGRSUZ_B01113, EUGRSUZ_B012462, EUGRSUZ_B01253, EUGRSUZ_B01380, EUGRSUZ_B01705, EUGRSUZ_B01984, EUGRSUZ_B01986, EUGRSUZ_B01996, EUGRSUZ_B03259, EUGRSUZ_B03521, EUGRSUZ_C00078, EUGRSUZ_C00515, EUGRSUZ_C00954, EUGRSUZ_C01140, EUGRSUZ_C01317, EUGRSUZ_C01444, EUGRSUZ_C01476, EUGRSUZ_C01505, EUGRSUZ_C024882, EUGRSUZ_C02530, EUGRSUZ_C02613, EUGRSUZ_C02721, EUGRSUZ_C03089, EUGRSUZ_C03206, EUGRSUZ_C033192, EUGRSUZ_C03738, EUGRSUZ_C03743, EUGRSUZ_C03757, EUGRSUZ_C03922, EUGRSUZ_D001292, EUGRSUZ_D00187, EUGRSUZ_D00258, EUGRSUZ_D002912, EUGRSUZ_D00688, EUGRSUZ_D011172, EUGRSUZ_D02460, EUGRSUZ_E00184, EUGRSUZ_E01410, EUGRSUZ_E01634, EUGRSUZ_E017132, EUGRSUZ_E01788, EUGRSUZ_E018203, EUGRSUZ_E02456, EUGRSUZ_E02461, EUGRSUZ_E03319, EUGRSUZ_E034721, EUGRSUZ_E03528, EUGRSUZ_E03793, EUGRSUZ_E03811, EUGRSUZ_E038361, EUGRSUZ_E038362, EUGRSUZ_E03838, EUGRSUZ_E03909, EUGRSUZ_E04120, EUGRSUZ_E041212, EUGRSUZ_F01010, EUGRSUZ_F02664, EUGRSUZ_F03443, EUGRSUZ_F03954, EUGRSUZ_F043031, EUGRSUZ_F04317, EUGRSUZ_F04428, EUGRSUZ_G00060, EUGRSUZ_G00391, EUGRSUZ_G00862, EUGRSUZ_G00867, EUGRSUZ_G01122, EUGRSUZ_G01131, EUGRSUZ_G013502, EUGRSUZ_G01369, EUGRSUZ_G01489, EUGRSUZ_G016632, EUGRSUZ_G016732, EUGRSUZ_G02474, EUGRSUZ_G02660, EUGRSUZ_G03012, EUGRSUZ_G03316, EUGRSUZ_G03428, EUGRSUZ_H00849, EUGRSUZ_H00939, EUGRSUZ_H02570, EUGRSUZ_H02826, EUGRSUZ_H03465, EUGRSUZ_H03496, EUGRSUZ_H03515, EUGRSUZ_H043802, EUGRSUZ_H05008, EUGRSUZ_I00272, EUGRSUZ_I004632, EUGRSUZ_I01731, EUGRSUZ_I017552, EUGRSUZ_I01757, EUGRSUZ_I02420, EUGRSUZ_I024522, EUGRSUZ_I02605, EUGRSUZ_I02606, EUGRSUZ_J00824, EUGRSUZ_J01090, EUGRSUZ_J01565, EUGRSUZ_J01607, EUGRSUZ_J01611, EUGRSUZ_J01639, EUGRSUZ_J01968, EUGRSUZ_J02292, EUGRSUZ_J02526, EUGRSUZ_J02561, EUGRSUZ_J02569, EUGRSUZ_J028512, EUGRSUZ_J03199, EUGRSUZ_K00054, EUGRSUZ_K004533, EUGRSUZ_K00743, EUGRSUZ_K00747, EUGRSUZ_K00749, EUGRSUZ_K00816, EUGRSUZ_K00842, EUGRSUZ_K015082, EUGRSUZ_K015172, EUGRSUZ_K01561, EUGRSUZ_K01562, EUGRSUZ_K01828, EUGRSUZ_K02600, EUGRSUZ_K028072, EUGRSUZ_L00275, EUGRSUZ_L00600, EUGRSUZ_L00697, EUGRSUZ_L00935, EUGRSUZ_L01137, EUGRSUZ_L01139, EUGRSUZ_L01179, EUGRSUZ_L01202, EUGRSUZ_L01249, EUGRSUZ_L01250, EUGRSUZ_L01251, EUGRSUZ_L01334, EUGRSUZ_L015752, EUGRSUZ_L017712, EUGRSUZ_L01848, EUGRSUZ_L01891, EUGRSUZ_L01927, EUGRSUZ_L02100, EUGRSUZ_L02103, EUGRSUZ_L021162, EUGRSUZ_L02165, EUGRSUZ_L021752, EUGRSUZ_L02272, EUGRSUZ_L02290, EUGRSUZ_L02402, EUGRSUZ_L02502, LOC104414047, LOC104414152, LOC104414153, LOC104414154, LOC104414191, LOC104414216, LOC104414284, LOC104414377, LOC104414403, LOC104414420, LOC104414421, LOC104414448, LOC104414521, LOC104414557, LOC104414568, LOC104414582, LOC104414609, LOC104414641, LOC104414670, LOC104414749, LOC104414768, LOC104414800, LOC104414819, LOC104414845, LOC104414846, LOC104414956, LOC104415246, LOC104415266, LOC104415288, LOC104415313, LOC104415362, LOC104415370, LOC104415384, LOC104415430, LOC104415433, LOC104415469, LOC104415501, LOC104415502, LOC104415503, LOC104415517, LOC104415539, LOC104415579, LOC104415706, LOC104415712, LOC104415719, LOC104415759, LOC104415766, LOC104415809, LOC104415812, LOC104415859, LOC104415916, LOC104415922, LOC104415928, LOC104415929, LOC104415930, LOC104415970, LOC104416288, LOC104416418, LOC104416512, LOC104417117, LOC104417376, LOC104417377, LOC104417800, LOC104417808, LOC104417840, LOC104417841, LOC104417845, LOC104417846, LOC104418032, LOC104418112, LOC104418125, LOC104418151, LOC104418154, LOC104418190, LOC104418199, LOC104418243, LOC104418246, LOC104418265, LOC104418310, LOC104418333, LOC104418408, LOC104418416, LOC104418433, LOC104418436, LOC104418467, LOC104418481, LOC104418507, LOC104418568, LOC104418569, LOC104418604, LOC104418662, LOC104418677, LOC104418738, LOC104418766, LOC104418768, LOC104418810, LOC104418847, LOC104418911, LOC104418942, LOC104418951, LOC104419016, LOC104419019, LOC104419049, LOC104419056, LOC104419065, LOC104419073, LOC104419089, LOC104419106, LOC104419115, LOC104419149, LOC104419152, LOC104419175, LOC104419181, LOC104419202, LOC104419257, LOC104419261, LOC104419274, LOC104419346, LOC104419402, LOC104419416, LOC104419440, LOC104419467, LOC104419550, LOC104419551, LOC104419554, LOC104419566, LOC104419578, LOC104419583, LOC104419611, LOC104419612, LOC104419613, LOC104419619, LOC104419678, LOC104419683, LOC104419723, LOC104419724, LOC104419801, LOC104419806, LOC104419810, LOC104419879, LOC104419884, LOC104419975, LOC104419982, LOC104420003, LOC104420041, LOC104420043, LOC104420177, LOC104420178, LOC104420179, LOC104420205, LOC104420423, LOC104420432, LOC104420450, LOC104420884, LOC104420993, LOC104420996, LOC104421003, LOC104421035, LOC104421043, LOC104421068, LOC104421069, LOC104421071, LOC104421115, LOC104421129, LOC104421141, LOC104421156, LOC104421171, LOC104421192, LOC104421249, LOC104421301, LOC104421305, LOC104421327, LOC104421328, LOC104421359, LOC104421370, LOC104421372, LOC104421388, LOC104421390, LOC104421392, LOC104421403, LOC104421437, LOC104421444, LOC104421456, LOC104421457, LOC104421490, LOC104421491, LOC104421521, LOC104421525, LOC104421526, LOC104421529, LOC104421559, LOC104421561, LOC104421563, LOC104421598, LOC104421636, LOC104421642, LOC104421656, LOC104421693, LOC104421705, LOC104421706, LOC104421719, LOC104421771, LOC104421783, LOC104421789, LOC104421830, LOC104421950, LOC104421995, LOC104422071, LOC104422074, LOC104422084, LOC104422088, LOC104422092, LOC104422095, LOC104422107, LOC104422129, LOC104422169, LOC104422216, LOC104422272, LOC104422309, LOC104422338, LOC104422432, LOC104422435, LOC104422436, LOC104422439, LOC104422441, LOC104422462, LOC104422463, LOC104422491, LOC104422521, LOC104422545, LOC104422553, LOC104422629, LOC104422659, LOC104422675, LOC104422688, LOC104422701, LOC104422709, LOC104422739, LOC104422747, LOC104422756, LOC104422772, LOC104422785, LOC104422803, LOC104422827, LOC104422828, LOC104422831, LOC104422832, LOC104422833, LOC104422866, LOC104422950, LOC104422958, LOC104422979, LOC104423030, LOC104423072, LOC104423193, LOC104423225, LOC104423229, LOC104423238, LOC104423292, LOC104423370, LOC104423487, LOC104423499, LOC104423514, LOC104423731, LOC104423824, LOC104423920, LOC104424232, LOC104424234, LOC104424248, LOC104424262, LOC104424278, LOC104424284, LOC104424304, LOC104424318, LOC104424364, LOC104424514, LOC104424537, LOC104424608, LOC104424615, LOC104424621, LOC104424626, LOC104424658, LOC104424660, LOC104424669, LOC104424700, LOC104424705, LOC104424713, LOC104424714, LOC104424716, LOC104424717, LOC104424718, LOC104424721, LOC104424989, LOC104424998, LOC104425009, LOC104425013, LOC104425029, LOC104425031, LOC104425040, LOC104425067, LOC104425091, LOC104425134, LOC104425163, LOC104425166, LOC104425179, LOC104425190, LOC104425207, LOC104425209, LOC104425218, LOC104425219, LOC104425226, LOC104425285, LOC104425286, LOC104425289, LOC104425290, LOC104425321, LOC104425324, LOC104425325, LOC104425372, LOC104425423, LOC104425519, LOC104425523, LOC104425538, LOC104425633, LOC104425642, LOC104425766, LOC104425787, LOC104425836, LOC104425844, LOC104425849, LOC104425851, LOC104425856, LOC104425899, LOC104425987, LOC104425998, LOC104426172, LOC104426219, LOC104426265, LOC104426277, LOC104426295, LOC104426305, LOC104426306, LOC104426307, LOC104426309, LOC104426311, LOC104426355, LOC104426367, LOC104426487, LOC104426539, LOC104426604, LOC104426615, LOC104426620, LOC104426626, LOC104426681, LOC104426683, LOC104426700, LOC104426710, LOC104426725, LOC104426782, LOC104427271, LOC104427393, LOC104427402, LOC104427439, LOC104427441, LOC104427464, LOC104427468, LOC104427640, LOC104427682, LOC104427698, LOC104427843, LOC104427957, LOC104428011, LOC104428021, LOC104428082, LOC104428137, LOC104428248, LOC104428377, LOC104428556, LOC104428575, LOC104428809, LOC104429071, LOC104429238, LOC104429452, LOC104429951, LOC104430045, LOC104430084, LOC104430315, LOC104430492, LOC104430524, LOC104430566, LOC104430617, LOC104430696, LOC104430705, LOC104430711, LOC104430759, LOC104430936, LOC104431058, LOC104431214, LOC104431440, LOC104432329, LOC104432334, LOC104432336, LOC104432357, LOC104432439, LOC104432508, LOC104432512, LOC104432544, LOC104432677, LOC104432678, LOC104432774, LOC104432776, LOC104432832, LOC104432853, LOC104432870, LOC104432941, LOC104432971, LOC104432979, LOC104432986, LOC104432993, LOC104433050, LOC104433100, LOC104433167, LOC104433168, LOC104433178, LOC104433181, LOC104433197, LOC104433225, LOC104433278, LOC104433375, LOC104433435, LOC104433533, LOC104433580, LOC104433626, LOC104433627, LOC104433636, LOC104433699, LOC104433724, LOC104433787, LOC104433804, LOC104433835, LOC104433837, LOC104433839, LOC104433860, LOC104433868, LOC104433915, LOC104433940, LOC104433946, LOC104433981, LOC104434011, LOC104434023, LOC104434050, LOC104434071, LOC104434413, LOC104434716, LOC104434829, LOC104434836, LOC104435302, LOC104435470, LOC104435523, LOC104435787, LOC104435850, LOC104435877, LOC104435946, LOC104435953, LOC104435977, LOC104435978, LOC104435979, LOC104435989, LOC104436004, LOC104436007, LOC104436011, LOC104436212, LOC104436242, LOC104436296, LOC104436298, LOC104436313, LOC104436317, LOC104436379, LOC104436388, LOC104436403, LOC104436425, LOC104436444, LOC104436466, LOC104436487, LOC104436506, LOC104436572, LOC104436601, LOC104436713, LOC104436718, LOC104436741, LOC104436767, LOC104436947, LOC104437012, LOC104437014, LOC104437051, LOC104437063, LOC104437068, LOC104437076, LOC104437174, LOC104437270, LOC104437278, LOC104437368, LOC104437488, LOC104437505, LOC104437539, LOC104437561, LOC104437570, LOC104437598, LOC104437629, LOC104437647, LOC104437651, LOC104437652, LOC104437708, LOC104437753, LOC104437758, LOC104437781, LOC104437845, LOC104437859, LOC104437865, LOC104437941, LOC104437949, LOC104437966, LOC104438009, LOC104438022, LOC104438025, LOC104438067, LOC104438079, LOC104438186, LOC104438244, LOC104438323, LOC104438384, LOC104438487, LOC104438534, LOC104438541, LOC104438867, LOC104438876, LOC104438918, LOC104438931, LOC104439080, LOC104439086, LOC104439091, LOC104439101, LOC104439111, LOC104439122, LOC104439158, LOC104439188, LOC104439360, LOC104439408, LOC104439453, LOC104439811, LOC104439926, LOC104440058, LOC104440059, LOC104440060, LOC104440282, LOC104440319, LOC104440342, LOC104440608, LOC104440610, LOC104440666, LOC104440774, LOC104440782, LOC104440783, LOC104440802, LOC104440812, LOC104440877, LOC104440906, LOC104440927, LOC104440981, LOC104441202, LOC104441235, LOC104441239, LOC104441309, LOC104441311, LOC104441312, LOC104441317, LOC104441377, LOC104441383, LOC104441390, LOC104441404, LOC104441437, LOC104441454, LOC104441560, LOC104441569, LOC104441616, LOC104441663, LOC104441742, LOC104441753, LOC104441754, LOC104441788, LOC104441797, LOC104441808, LOC104441822, LOC104441843, LOC104441883, LOC104441915, LOC104441933, LOC104441947, LOC104441965, LOC104441979, LOC104441983, LOC104442003, LOC104442015, LOC104442035, LOC104442071, LOC104442082, LOC104442094, LOC104442151, LOC104442158, LOC104442189, LOC104442203, LOC104442233, LOC104442242, LOC104442249, LOC104442250, LOC104442251, LOC104442252, LOC104442253, LOC104442261, LOC104442334, LOC104442381, LOC104442415, LOC104442536, LOC104442666, LOC104442720, LOC104443139, LOC104443150, LOC104443316, LOC104443355, LOC104443381, LOC104443469, LOC104443503, LOC104443508, LOC104443532, LOC104443594, LOC104443605, LOC104443606, LOC104443607, LOC104443610, LOC104443611, LOC104443612, LOC104443614, LOC104443673, LOC104443731, LOC104443743, LOC104443755, LOC104443800, LOC104443843, LOC104443930, LOC104443936, LOC104443944, LOC104443997, LOC104444048, LOC104444073, LOC104444087, LOC104444090, LOC104444119, LOC104444178, LOC104444184, LOC104444202, LOC104444243, LOC104444253, LOC104444281, LOC104444282, LOC104444283, LOC104444307, LOC104444330, LOC104444339, LOC104444370, LOC104444444, LOC104444513, LOC104444515, LOC104444552, LOC104444570, LOC104444621, LOC104444743, LOC104444823, LOC104444829, LOC104444867, LOC104444869, LOC104444870, LOC104445102, LOC104445147, LOC104445178, LOC104445363, LOC104445366, LOC104445367, LOC104445410, LOC104445411, LOC104445533, LOC104445538, LOC104445539, LOC104445569, LOC104445570, LOC104445626, LOC104445669, LOC104445716, LOC104445761, LOC104445792, LOC104445836, LOC104445939, LOC104445949, LOC104446282, LOC104446346, LOC104446383, LOC104446492, LOC104446642, LOC104447351, LOC104447352, LOC104447443, LOC104447514, LOC104447778, LOC104447807, LOC104447899, LOC104447979, LOC104448023, LOC104448057, LOC104448061, LOC104448065, LOC104448339, LOC104448434, LOC104448486, LOC104448501, LOC104448502, LOC104448518, LOC104448560, LOC104448563, LOC104448630, LOC104448637, LOC104448640, LOC104448686, LOC104448733, LOC104448748, LOC104448770, LOC104448777, LOC104448780, LOC104448797, LOC104448826, LOC104448837, LOC104448911, LOC104448922, LOC104448945, LOC104448961, LOC104448977, LOC104449007, LOC104449037, LOC104449058, LOC104449070, LOC104449094, LOC104449151, LOC104449158, LOC104449166, LOC104449168, LOC104449209, LOC104449230, LOC104449264, LOC104449283, LOC104449297, LOC104449340, LOC104449362, LOC104449363, LOC104449405, LOC104449406, LOC104449414, LOC104449418, LOC104449434, LOC104449492, LOC104449566, LOC104449633, LOC104449655, LOC104449672, LOC104449681, LOC104449682, LOC104449691, LOC104449732, LOC104449744, LOC104449767, LOC104449768, LOC104449803, LOC104449881, LOC104449888, LOC104449896, LOC104449923, LOC104449934, LOC104449939, LOC104449952, LOC104450004, LOC104450035, LOC104450052, LOC104450066, LOC104450071, LOC104450079, LOC104450243, LOC104450254, LOC104450257, LOC104450269, LOC104450349, LOC104450427, LOC104450435, LOC104450457, LOC104450460, LOC104450466, LOC104450511, LOC104450512, LOC104450525, LOC104450528, LOC104450546, LOC104450548, LOC104450554, LOC104450588, LOC104450602, LOC104450623, LOC104450635, LOC104450636, LOC104450637, LOC104450643, LOC104450690, LOC104450695, LOC104450813, LOC104450872, LOC104450921, LOC104450940, LOC104450978, LOC104451026, LOC104451033, LOC104451034, LOC104451041, LOC104451508, LOC104451563, LOC104451573, LOC104451865, LOC104452268, LOC104452370, LOC104452379, LOC104452462, LOC104452585, LOC104452607, LOC104452608, LOC104452688, LOC104452697, LOC104452735, LOC104452757, LOC104452848, LOC104452849, LOC104452857, LOC104452860, LOC104452887, LOC104452905, LOC104452993, LOC104453016, LOC104453020, LOC104453070, LOC104453150, LOC104453156, LOC104453199, LOC104453200, LOC104453292, LOC104453314, LOC104453330, LOC104453331, LOC104453354, LOC104453372, LOC104453387, LOC104453389, LOC104453395, LOC104453397, LOC104453429, LOC104453460, LOC104453497, LOC104453539, LOC104453609, LOC104453627, LOC104453687, LOC104453691, LOC104453716, LOC104453720, LOC104453733, LOC104453734, LOC104453798, LOC104453854, LOC104453979, LOC104453990, LOC104454001, LOC104454016, LOC104454069, LOC104454071, LOC104454072, LOC104454143, LOC104454173, LOC104454208, LOC104454209, LOC104454218, LOC104454225, LOC104454226, LOC104454227, LOC104454228, LOC104454229, LOC104454243, LOC104454284, LOC104454293, LOC104454324, LOC104454336, LOC104454351, LOC104454352, LOC104454353, LOC104454354, LOC104454355, LOC104454356, LOC104454361, LOC104454370, LOC104454387, LOC104454510, LOC104454514, LOC104454529, LOC104454559, LOC104454574, LOC104454637, LOC104454639, LOC104454641, LOC104454642, LOC104454652, LOC104454687, LOC104454718, LOC104454719, LOC104454871, LOC104454900, LOC104454902, LOC104454905, LOC104454907, LOC104454954, LOC104455101, LOC104455114, LOC104455470, LOC104455473, LOC104455476, LOC104455479, LOC104455480, LOC104455485, LOC104455486, LOC104455508, LOC104455516, LOC104455535, LOC104455675, LOC104455721, LOC104455731, LOC104455738, LOC104455769, LOC104455894, LOC104455966, LOC104455974, LOC104456015, LOC104456017, LOC104456046, LOC104456072, LOC104456088, LOC104456109, LOC104456112, LOC104456218, LOC104456384, LOC104456398, LOC104456426, LOC104456547, LOC104456583, LOC104456668, LOC104456729, LOC104456736, LOC104456849, LOC104456865, LOC104456875, LOC104456932, LOC104456941, LOC104456991, LOC104456994, LOC104457021, LOC104457075, LOC104457079, LOC104457191, LOC104457373, LOC108955663, LOC108956299, MIOX, MUR3, SuSy1, SuSy3, UGDH, UGP
Oryza sativa Japonica Group genes: CPK13, CPK5, RBOHE, RBOHF